Purine and Pyrimidine Biosynthesis in Bacillus mesonae FJAT 13985
Subsystem of EMBL GEMs Bacillus mesonae FJAT 13985, a genome-scale metabolic model of Bacillus mesonae FJAT 13985. It holds 21 reactions and 25 genes.
The model file names no subsystems; reactions are grouped by the subsystem or pathway that their identifiers have in BiGG, VMH, KEGG or MetaCyc, so a group may be only a fragment of its pathway.

1. Phosphoribosylaminoimidazole carboxylase (AIRC2), EC 6.3.4.18
   5-amino-1-(5-phospho-D-ribosyl)imidazole + ATP + Bicarbonate -> 5-phosphoribosyl-5-carboxyaminoimidazole + ADP + H+ + Phosphate  (cytosol)
   Genes: WP_066394295.1

2. Phosphoribosylaminoimidazole carboxylase (mutase rxn) (AIRC3), EC 5.4.99.18
   5-amino-1-(5-phospho-D-ribosyl)imidazole-4-carboxylate <-> 5-phosphoribosyl-5-carboxyaminoimidazole  (cytosol)
   Genes: WP_066394295.1

3. Aspartate carbamoyltransferase (ASPCT), EC 2.1.3.2
   L-Aspartate + Carbamoyl phosphate -> N-Carbamoyl-L-aspartate + H+ + Phosphate  (cytosol)
   Genes: WP_066401080.1

4. Dihydroorotase (DHORTS), EC 3.5.2.3
   (S)-Dihydroorotate + H2O <-> N-Carbamoyl-L-aspartate + H+  (cytosol)
   Genes: WP_066384547.1 or WP_066395861.1

5. CTP synthase (glutamine) (CTPS2), EC 6.3.4.2
   ATP + L-Glutamine + H2O + UTP -> ADP + CTP + L-Glutamate + 2 H+ + Phosphate  (cytosol)
   Genes: WP_066389566.1 or WP_066392658.1

6. Dihydoorotic acid dehydrogenase  irreversible (DHORDi), EC 1.3.99.11
   (S)-Dihydroorotate + O2 -> Hydrogen peroxide + Orotate  (cytosol)
   Genes: WP_066395872.1 and WP_066395874.1

7. Orotate phosphoribosyltransferase (ORPT), EC 2.4.2.10
   Orotidine 5'-phosphate + Diphosphate <-> Orotate + 5-Phospho-alpha-D-ribose 1-diphosphate  (cytosol)
   Genes: WP_066395877.1

8. Glutamine phosphoribosyldiphosphate amidotransferase (GLUPRT), EC 2.4.2.14
   L-Glutamine + H2O + 5-Phospho-alpha-D-ribose 1-diphosphate -> L-Glutamate + Diphosphate + 5-Phospho-beta-D-ribosylamine  (cytosol)
   Genes: WP_066400975.1

9. Phosphoribosylglycinamide synthase (PRAGSr), EC 6.3.4.13
   ATP + Glycine + 5-Phospho-beta-D-ribosylamine <-> ADP + N1-(5-Phospho-D-ribosyl)glycinamide + H+ + Phosphate  (cytosol)
   Genes: WP_066390899.1

10. Phosphoribosylglycinamide formyltransferase (GARFT), EC 2.1.2.2
   10-Formyltetrahydrofolate + N1-(5-Phospho-D-ribosyl)glycinamide <-> N2-Formyl-N1-(5-phospho-D-ribosyl)glycinamide + H+ + 5,6,7,8-Tetrahydrofolate  (cytosol)
   Genes: WP_066386506.1 or WP_066390896.1

11. Phosphoribosylaminoimidazolecarboxamide formyltransferase (AICART), EC 2.1.2.3
   10-Formyltetrahydrofolate + 5-Amino-1-(5-Phospho-D-ribosyl)imidazole-4-carboxamide <-> 5-Formamido-1-(5-phospho-D-ribosyl)imidazole-4-carboxamide + 5,6,7,8-Tetrahydrofolate  (cytosol)
   Genes: WP_066390897.1

12. GAR transformylase-T (GART), EC 2.1.2.-
   ATP + Formate + N1-(5-Phospho-D-ribosyl)glycinamide -> ADP + N2-Formyl-N1-(5-phospho-D-ribosyl)glycinamide + H+ + Phosphate  (cytosol)
   Genes: WP_066386506.1

13. Orotidine-5'-phosphate decarboxylase (OMPDC), EC 4.1.1.23
   H+ + Orotidine 5'-phosphate -> CO2 + UMP  (cytosol)
   Genes: WP_066395875.1

14. Phosphoribosylaminoimidazolesuccinocarboxamide synthase (PRASCSi), EC 6.3.2.6
   5-amino-1-(5-phospho-D-ribosyl)imidazole-4-carboxylate + L-Aspartate + ATP -> (S)-2-[5-Amino-1-(5-phospho-D-ribosyl)imidazole-4-carboxamido]succinate + ADP + H+ + Phosphate  (cytosol)
   Genes: WP_066390886.1 or WP_066393751.1

15. Adenylosuccinate lyase (ADSL2r), EC 4.3.2.2
   (S)-2-[5-Amino-1-(5-phospho-D-ribosyl)imidazole-4-carboxamido]succinate <-> 5-Amino-1-(5-Phospho-D-ribosyl)imidazole-4-carboxamide + Fumarate  (cytosol)
   Genes: WP_066390885.1

16. Adenylsuccinate lyase (ADSL1r), EC 4.3.2.2
   N6-(1,2-Dicarboxyethyl)-AMP <-> AMP + Fumarate  (cytosol)
   Genes: WP_066390885.1

17. Adenylosuccinate synthase (ADSS), EC 6.3.4.4
   L-Aspartate + GTP + IMP -> N6-(1,2-Dicarboxyethyl)-AMP + GDP + 2 H+ + Phosphate  (cytosol)
   Genes: WP_066389889.1

18. Guanylate kinase  GMPdATP (GK2), EC 2.7.4.8
   DATP + GMP <-> DADP + GDP  (cytosol)
   Genes: WP_066392677.1 or WP_066395893.1

19. GMP reductase (GMPR), EC 1.7.1.7
   GMP + 2 H+ + NADPH -> IMP + NADP+ + Ammonium  (cytosol)
   Genes: WP_066383519.1

20. IMP dehydrogenase (IMPD), EC 1.1.1.205
   H2O + IMP + NAD+ -> H+ + NADH + Xanthosine 5'-phosphate  (cytosol)
   Genes: WP_066389923.1 or WP_066395606.1

21. GMP synthase (GMPS2), EC 6.3.5.2
   ATP + L-Glutamine + H2O + Xanthosine 5'-phosphate -> AMP + L-Glutamate + GMP + 2 H+ + Diphosphate  (cytosol)
   Genes: WP_066400972.1

Genes: WP_066390885.1, WP_066389889.1, WP_066390897.1, WP_066394295.1, WP_066401080.1, WP_066389566.1, WP_066392658.1, WP_066395872.1, WP_066395874.1, WP_066384547.1, WP_066395861.1, WP_066386506.1, WP_066390896.1, WP_066392677.1, WP_066395893.1, WP_066400975.1, WP_066383519.1, WP_066400972.1, WP_066389923.1, WP_066395606.1, WP_066395875.1, WP_066395877.1, WP_066390899.1, WP_066390886.1, WP_066393751.1